Tetrahydrofolate biosynthesis in Mycolicibacterium cosmeticum

Class: Cofactor biosynthesis. Proteins placed by automatic annotation (unreviewed entries).

Sub-pathway: 2-amino-4-hydroxy-6-hydroxymethyl-7,8-dihydropteridine diphosphate from 7,8-dihydroneopterin triphosphate
Step 3 of 4: dihydroneopterin aldolase (EC 4.1.2.25); 7,8-dihydroneopterin oxygenase (EC 1.13.11.81). Genes: folB (BN977_02374, W9AXF0)
  7,8-dihydroneopterin = 6-hydroxymethyl-7,8-dihydropterin + glycolaldehyde [RHEA:10540]
  7,8-dihydroneopterin + O2 = 7,8-dihydroxanthopterin + glycolaldehyde + formate + H(+) [RHEA:45332]
Step 4 of 4: 2-amino-4-hydroxy-6-hydroxymethyldihydropteridine diphosphokinase (EC 2.7.6.3). Genes: BN977_02373 (W9AYD6)
  6-hydroxymethyl-7,8-dihydropterin + ATP = (7,8-dihydropterin-6-yl)methyl diphosphate + AMP + H(+) [RHEA:11412]

Sub-pathway: 7,8-dihydrofolate from 2-amino-4-hydroxy-6-hydroxymethyl-7,8-dihydropteridine diphosphate and 4-aminobenzoate
Step 1 of 2: dihydropteroate synthase (EC 2.5.1.15). Genes: BN977_02375 (W9AQ43)
  (7,8-dihydropterin-6-yl)methyl diphosphate + 4-aminobenzoate = 7,8-dihydropteroate + diphosphate [RHEA:19949]

Sub-pathway: 5,6,7,8-tetrahydrofolate from 7,8-dihydrofolate
Step 1 of 1: dihydrofolate reductase (EC 1.5.1.3). Genes: folA (BN977_05647, W9BM55)
  (6S)-5,6,7,8-tetrahydrofolate + NADP(+) = 7,8-dihydrofolate + NADPH + H(+) [RHEA:15009]

Not placed at a step:
Other members. Genes: BN977_01424 (W9AVM6)
